Pathway: Porphyrin metabolism - Rhodococcus gordoniae
KEGG pathway rgor00860
Organism: Rhodococcus gordoniae (Prokaryotes > Bacteria > Actinomycetota > Rhodococcus)
The steps and any description are KEGG's general ones. This genome's genes are matched to them by orthology.
Class: Metabolism > Metabolism of cofactors and vitamins

Porphyrins are a group of chemical compounds with the backbone ring structure consisting of four linked pyrrole units. Metal complexes of porphyrins, as well as those of corrinoids with the one-carbon shorter ring structure, play important biological roles. They include iron-containing heme, magnesium-containing chlorophyll, nickel-containing coenzyme F430 and cobalt-containing cobamide (such as vitamin B12 coenzyme) as shown in this map.

Cobalamin biosynthesis, cobyrinate a,c-diamide => cobalamin (module M00122, complete in this genome)
1) Cob(II)yrinate a,c diamide => Adenosyl cobyrinate a,c diamide. 2 ATP + 2 Cob(II)yrinate a,c diamide + [Reduced NADPH---hemoprotein reductase] <=> 2 Triphosphate + 2 Adenosyl cobyrinate a,c diamide + [Oxidized NADPH---hemoprotein reductase] (R12184, EC 2.5.1.17). Catalysed by cob(I)alamin adenosyltransferase: NMQ04_07450; cob(I)alamin adenosyltransferase: cobO (NMQ04_17205).
2) Adenosyl cobyrinate a,c diamide => Adenosyl cobyrinate hexaamide. Adenosyl cobyrinate a,c diamide + 4 L-Glutamine + 4 ATP + 4 H2O <=> Adenosyl cobyrinate hexaamide + 4 L-Glutamate + 4 Orthophosphate + 4 ADP (R05225, EC 6.3.5.10). Catalysed by adenosylcobyric acid synthase: NMQ04_17240.
3) Adenosyl cobyrinate hexaamide => Adenosyl cobinamide. ATP + Adenosyl cobyrinate hexaamide + (R)-1-Aminopropan-2-ol <=> ADP + Orthophosphate + Adenosyl cobinamide (R07302, EC 6.3.1.10). Catalysed by adenosylcobinamide-phosphate synthase: NMQ04_17215.
4) Adenosyl cobinamide => Adenosyl cobinamide phosphate. Adenosyl cobinamide + ATP <=> Adenosyl cobinamide phosphate + ADP (R05221, EC 2.7.1.156). Catalysed by adenosylcobinamide kinase / adenosylcobinamide-phosphate guanylyltransferase: NMQ04_16905. Alternatively: Adenosyl cobinamide + GTP <=> Adenosyl cobinamide phosphate + GDP (R06558, EC 2.7.1.156). Catalysed by adenosylcobinamide kinase / adenosylcobinamide-phosphate guanylyltransferase: NMQ04_16905.
Alternative to steps 3-4: Adenosyl cobyrinate hexaamide => Adenosyl cobinamide phosphate. Adenosyl cobyrinate hexaamide + D-1-Aminopropan-2-ol O-phosphate + ATP <=> Adenosyl cobinamide phosphate + ADP + Orthophosphate (R06529, EC 6.3.1.10). Catalysed by adenosylcobinamide-phosphate synthase: NMQ04_17215.
5) Adenosyl cobinamide phosphate => Adenosine-GDP-cobinamide. Adenosyl cobinamide phosphate + GTP <=> Adenosine-GDP-cobinamide + Diphosphate (R05222, EC 2.7.7.62). Catalysed by adenosylcobinamide kinase / adenosylcobinamide-phosphate guanylyltransferase: NMQ04_16905.
6) New starting compound: Dimethylbenzimidazole => N1-(5-Phospho-alpha-D-ribosyl)-5,6-dimethylbenzimidazole. Nicotinate D-ribonucleotide + Dimethylbenzimidazole <=> Nicotinate + N1-(5-Phospho-alpha-D-ribosyl)-5,6-dimethylbenzimidazole + H+ (R04148, EC 2.4.2.21). Catalysed by nicotinate-nucleotide--dimethylbenzimidazole phosphoribosyltransferase: cobT (NMQ04_12895).
7) N1-(5-Phospho-alpha-D-ribosyl)-5,6-dimethylbenzimidazole => alpha-Ribazole. N1-(5-Phospho-alpha-D-ribosyl)-5,6-dimethylbenzimidazole + H2O <=> alpha-Ribazole + Orthophosphate (R04594, EC 3.1.3.73). Catalysed by ribonuclease H / adenosylcobalamin/alpha-ribazole phosphatase: NMQ04_13020.
8) Adenosine-GDP-cobinamide + alpha-Ribazole => Cobamide coenzyme. Cobamide coenzyme + GMP <=> Adenosine-GDP-cobinamide + alpha-Ribazole (R05223, EC 2.7.8.26). Catalysed by adenosylcobinamide-GDP ribazoletransferase: NMQ04_12900.

Heme biosynthesis, bacteria, glutamyl-tRNA => coproporphyrin III => heme (module M00926, complete in this genome)
1) L-Glutamyl-tRNA(Glu) => (S)-4-Amino-5-oxopentanoate. L-Glutamyl-tRNA(Glu) + NADPH + H+ <=> (S)-4-Amino-5-oxopentanoate + tRNA(Glu) + NADP+ (R04109, EC 1.2.1.70). Catalysed by glutamyl-tRNA reductase: NMQ04_16105.
2) (S)-4-Amino-5-oxopentanoate => 5-Aminolevulinate. 5-Aminolevulinate <=> (S)-4-Amino-5-oxopentanoate (R02272, EC 5.4.3.8). Catalysed by glutamate-1-semialdehyde 2,1-aminomutase: NMQ04_05050, hemL (NMQ04_16070).
3) 5-Aminolevulinate => Porphobilinogen. 2 5-Aminolevulinate <=> Porphobilinogen + 2 H2O (R00036, EC 4.2.1.24). Catalysed by porphobilinogen synthase: hemB (NMQ04_16090).
4) Porphobilinogen => Hydroxymethylbilane. 4 Porphobilinogen + H2O <=> Hydroxymethylbilane + 4 Ammonia (R00084, EC 2.5.1.61). Catalysed by hydroxymethylbilane synthase: hemC (NMQ04_16100).
5) Hydroxymethylbilane => Uroporphyrinogen III. Hydroxymethylbilane <=> Uroporphyrinogen III + H2O (R03165, EC 4.2.1.75). Catalysed by uroporphyrinogen-III synthase: NMQ04_14215; uroporphyrinogen III methyltransferase / synthase: NMQ04_16095.
6) Uroporphyrinogen III => Coproporphyrinogen III. Uroporphyrinogen III <=> Coproporphyrinogen III + 4 CO2 (R03197, EC 4.1.1.37). Catalysed by uroporphyrinogen decarboxylase: hemE (NMQ04_09255).
7) Coproporphyrinogen III => Coproporphyrin III. Coproporphyrinogen III + 3 Oxygen <=> Coproporphyrin III + 3 Hydrogen peroxide (R04178, EC 1.3.3.15). Catalysed by protoporphyrinogen/coproporphyrinogen III oxidase: NMQ04_09260.
8) Coproporphyrin III => Fe-coproporphyrin III. Fe-coproporphyrin III + 2 H+ <=> Coproporphyrin III + Fe2+ (R11329, EC 4.99.1.9). Catalysed by protoporphyrin/coproporphyrin ferrochelatase: NMQ04_10025.
9) Fe-coproporphyrin III => Heme. Fe-coproporphyrin III + 2 Hydrogen peroxide <=> Heme + 2 CO2 + 4 H2O (R11522, EC 1.3.98.5). Catalysed by hydrogen peroxide-dependent heme synthase: NMQ04_09265.

Siroheme biosynthesis, glutamyl-tRNA => siroheme (module M00846, complete in this genome)
1) L-Glutamyl-tRNA(Glu) => (S)-4-Amino-5-oxopentanoate. Reaction R04109 (NMQ04_16105), as in step 1 of module M00926.
2) (S)-4-Amino-5-oxopentanoate => 5-Aminolevulinate. Reaction R02272 (NMQ04_05050, hemL), as in step 2 of module M00926.
3) 5-Aminolevulinate => Porphobilinogen. Reaction R00036 (hemB), as in step 3 of module M00926.
4) Porphobilinogen => Hydroxymethylbilane. Reaction R00084 (hemC), as in step 4 of module M00926.
5) Hydroxymethylbilane => Uroporphyrinogen III. Reaction R03165 (NMQ04_14215, NMQ04_16095), as in step 5 of module M00926.
6) Uroporphyrinogen III => Precorrin 2. 2 S-Adenosyl-L-methionine + Uroporphyrinogen III <=> 2 S-Adenosyl-L-homocysteine + Precorrin 2 (R03194, EC 2.1.1.107). Catalysed by uroporphyrin-III C-methyltransferase / precorrin-2 dehydrogenase / sirohydrochlorin ferrochelatase: cobA (NMQ04_08575); uroporphyrinogen III methyltransferase / synthase: NMQ04_16095.
7) Precorrin 2 => Sirohydrochlorin. Precorrin 2 + NAD+ <=> Sirohydrochlorin + NADH + H+ (R03947, EC 1.3.1.76). Catalysed by uroporphyrin-III C-methyltransferase / precorrin-2 dehydrogenase / sirohydrochlorin ferrochelatase: cobA.
8) Sirohydrochlorin => Siroheme. Siroheme + 2 H+ <=> Fe2+ + Sirohydrochlorin (R02864, EC 4.99.1.4). Catalysed by uroporphyrin-III C-methyltransferase / precorrin-2 dehydrogenase / sirohydrochlorin ferrochelatase: cobA.

Cobalamin biosynthesis, aerobic, uroporphyrinogen III => precorrin 2 => cobyrinate a,c-diamide (module M00925, partly present)
1) Uroporphyrinogen III => Precorrin 2. Reaction R03194 (cobA, NMQ04_16095), as in step 6 of module M00846.
2) Precorrin 2 => Precorrin 3A. S-Adenosyl-L-methionine + Precorrin 2 <=> S-Adenosyl-L-homocysteine + Precorrin 3A + H+ (R03948, EC 2.1.1.130). Catalysed by precorrin-2 C20-methyltransferase / precorrin-3B C17-methyltransferase: NMQ04_17185.
3) Precorrin 3A => Precorrin 3B. Precorrin 3A + Oxygen + NADH + H+ <=> Precorrin 3B + NAD+ + H2O (R05217, EC 1.14.13.83). Catalysed by precorrin-3B synthase: NMQ04_11195, NMQ04_17175.
4) Precorrin 3B => Precorrin 4. S-Adenosyl-L-methionine + Precorrin 3B <=> S-Adenosyl-L-homocysteine + Precorrin 4 (R05180, EC 2.1.1.131). Catalysed by precorrin-2 C20-methyltransferase / precorrin-3B C17-methyltransferase: NMQ04_17185.
5) Precorrin 4 => Precorrin 5. S-Adenosyl-L-methionine + Precorrin 4 <=> S-Adenosyl-L-homocysteine + Precorrin 5 (R05181, EC 2.1.1.133). Catalysed by precorrin-4/cobalt-precorrin-4 C11-methyltransferase: NMQ04_17190.
6) Precorrin 5 => Precorrin 6X. Precorrin 6X + Acetate + S-Adenosyl-L-homocysteine <=> Precorrin 5 + S-Adenosyl-L-methionine + H2O (R05219, EC 2.1.1.152). Catalysed by precorrin-6A synthase: cobF (NMQ04_17165).
7) Precorrin 6X => Precorrin 6Y. Precorrin 6Y + NADP+ <=> Precorrin 6X + NADPH + H+ (R05150, EC 1.3.1.54). Catalysed by precorrin-6A/cobalt-precorrin-6A reductase: NMQ04_17235.
8) Precorrin 6Y => Precorrin 8X. 2 S-Adenosyl-L-methionine + Precorrin 6Y <=> 2 S-Adenosyl-L-homocysteine + Precorrin 8X + CO2 (R05149, EC 2.1.1.132). Catalysed by precorrin-6B C5,15-methyltransferase / cobalt-precorrin-6B C5,C15-methyltransferase: cbiE (NMQ04_17195).
9) Precorrin 8X <=> Hydrogenobyrinate (R05177, EC 5.4.99.61). Catalysed by precorrin-8X/cobalt-precorrin-8 methylmutase: NMQ04_17180.
10) Hydrogenobyrinate => Hydrogenobyrinate a,c diamide. Hydrogenobyrinate + 2 L-Glutamine + 2 ATP + 2 H2O <=> Hydrogenobyrinate a,c diamide + 2 Orthophosphate + 2 L-Glutamate + 2 ADP (R05224, EC 6.3.5.9). Catalysed by cobyrinic acid a,c-diamide synthase: NMQ04_17210.
11) Hydrogenobyrinate a,c diamide => Cob(II)yrinate a,c diamide. Hydrogenobyrinate a,c diamide + Cobalt ion + ATP + H2O <=> Cob(II)yrinate a,c diamide + Orthophosphate + ADP + H+ (R05227, EC 6.6.1.2). Catalysed by cobaltochelatase CobN: cobN (NMQ04_17170).

Heme biosynthesis, plants and bacteria, glutamate => heme (module M00121, partly present)
1) L-Glutamate => L-Glutamyl-tRNA(Glu). tRNA(Glu) + L-Glutamate + ATP <=> L-Glutamyl-tRNA(Glu) + Diphosphate + AMP (R05578, EC 6.1.1.17). Catalysed by glutamyl-tRNA synthetase: gluQRS (NMQ04_01425), gltX (NMQ04_13555).
2) L-Glutamyl-tRNA(Glu) => (S)-4-Amino-5-oxopentanoate. Reaction R04109 (NMQ04_16105), as in step 1 of module M00926.
3) (S)-4-Amino-5-oxopentanoate => 5-Aminolevulinate. Reaction R02272 (NMQ04_05050, hemL), as in step 2 of module M00926.
4) 5-Aminolevulinate => Porphobilinogen. Reaction R00036 (hemB), as in step 3 of module M00926.
5) Porphobilinogen => Hydroxymethylbilane. Reaction R00084 (hemC), as in step 4 of module M00926.
6) Hydroxymethylbilane => Uroporphyrinogen III. Reaction R03165 (NMQ04_14215, NMQ04_16095), as in step 5 of module M00926.
7) Uroporphyrinogen III => Coproporphyrinogen III. Reaction R03197 (hemE), as in step 6 of module M00926.
8) Coproporphyrinogen III => Protoporphyrinogen IX. Reaction R03220 or R06895. No gene is listed for this step.
9) Protoporphyrinogen IX => Protoporphyrin. Protoporphyrinogen IX + 3 Oxygen <=> Protoporphyrin + 3 Hydrogen peroxide (R03222, EC 1.3.3.4). Catalysed by protoporphyrinogen/coproporphyrinogen III oxidase: NMQ04_09260. Alternatively: Protoporphyrinogen IX + 3 Quinone <=> Protoporphyrin + 3 Hydroquinone (R09489, EC 1.3.5.3). Catalysed by menaquinone-dependent protoporphyrinogen oxidase: NMQ04_03705, NMQ04_12025.
10) Protoporphyrin => Heme. Protoporphyrin + Fe2+ <=> Heme + 2 H+ (R00310, EC 4.98.1.1). Catalysed by protoporphyrin/coproporphyrin ferrochelatase: NMQ04_10025.

Further reactions
Cobalt-sirohydrochlorin => Cobalt-factor III. Cobalt-sirohydrochlorin + S-Adenosyl-L-methionine <=> Cobalt-factor III + S-Adenosyl-L-homocysteine (R05808, EC 2.1.1.151). Catalysed by precorrin-2 C20-methyltransferase / precorrin-3B C17-methyltransferase: NMQ04_17185.
Cobalt-precorrin 4 => Cobalt-precorrin 5A. Cobalt-precorrin 4 + S-Adenosyl-L-methionine <=> Cobalt-precorrin 5A + S-Adenosyl-L-homocysteine (R05810, EC 2.1.1.271). Catalysed by precorrin-4/cobalt-precorrin-4 C11-methyltransferase: NMQ04_17190.
Cobalt-precorrin 6 => Cobalt-dihydro-precorrin 6. Cobalt-precorrin 6 + NADH + H+ <=> Cobalt-dihydro-precorrin 6 + NAD+ (R05812, EC 1.3.1.106). Catalysed by precorrin-6A/cobalt-precorrin-6A reductase: NMQ04_17235.
Cobalt-dihydro-precorrin 6 => Cobalt-precorrin 7. Cobalt-dihydro-precorrin 6 + S-Adenosyl-L-methionine <=> Cobalt-precorrin 7 + S-Adenosyl-L-homocysteine + CO2 (R07774, EC 2.1.1.196). Catalysed by precorrin-6B C5,15-methyltransferase / cobalt-precorrin-6B C5,C15-methyltransferase: cbiE.
Cobalt-precorrin 7 => Cobalt-precorrin 8. Cobalt-precorrin 7 + S-Adenosyl-L-methionine <=> Cobalt-precorrin 8 + S-Adenosyl-L-homocysteine (R07775, EC 2.1.1.289). Catalysed by precorrin-6B C5,15-methyltransferase / cobalt-precorrin-6B C5,C15-methyltransferase: cbiE.
Cobalt-precorrin 8 <=> Cobyrinate (R05814, EC 5.4.99.60). Catalysed by precorrin-8X/cobalt-precorrin-8 methylmutase: NMQ04_17180.
Cobyrinate => Cob(II)yrinate a,c diamide. Cobyrinate + 2 L-Glutamine + 2 ATP + 2 H2O <=> Cob(II)yrinate a,c diamide + 2 L-Glutamate + 2 ADP + 2 Orthophosphate (R05815, EC 6.3.5.11). Catalysed by cobyrinic acid a,c-diamide synthase: NMQ04_17210.
Cob(I)yrinate a,c diamide => Adenosyl cobyrinate a,c diamide. Cob(I)yrinate a,c diamide + ATP <=> Adenosyl cobyrinate a,c diamide + Triphosphate (R05220, EC 2.5.1.17). Catalysed by cob(I)alamin adenosyltransferase: NMQ04_07450; cob(I)alamin adenosyltransferase: cobO.
Uroporphyrinogen I => Coproporphyrinogen I. Uroporphyrinogen I <=> Coproporphyrinogen I + 4 CO2 (R04972, EC 4.1.1.37). Catalysed by uroporphyrinogen decarboxylase: hemE.
Protoporphyrin => Magnesium protoporphyrin. ATP + Protoporphyrin + Magnesium cation + H2O <=> ADP + Orthophosphate + Magnesium protoporphyrin + 2 H+ (R03877, EC 6.6.1.1). Catalysed by magnesium chelatase subunit D: NMQ04_17200; magnesium chelatase subunit I: NMQ04_04615.
Fe2+ => Fe3+. Oxygen + 4 Fe2+ + 4 H+ <=> 4 Fe3+ + 2 H2O (R00078, EC 1.16.3.1). Catalysed by bacterioferritin: bfr (NMQ04_20260); bacterioferritin B: NMQ04_00645; multicopper oxidase: NMQ04_21370.
Biliverdin => Bilirubin. Bilirubin + Oxidised coenzyme F420-(gamma-Glu)n <=> Biliverdin + Reduced coenzyme F420-(gamma-Glu)n (R12481, EC 1.3.98.-). Catalysed by F420H(2)-dependent biliverdin reductase: NMQ04_16510.
Heme => Heme O. Heme + H2O + trans,trans-Farnesyl diphosphate <=> Heme O + Diphosphate (R07411, EC 2.5.1.141). Catalysed by heme o synthase: NMQ04_09890.
Heme O => Heme A. Heme O + H2O + 2 Acceptor <=> Heme A + 2 Reduced acceptor (R07412, EC 1.17.99.9). Catalysed by heme a synthase: NMQ04_09905.
Cob(I)alamin => Cobamide coenzyme. ATP + Cob(I)alamin <=> Triphosphate + Cobamide coenzyme (R01492, EC 2.5.1.17). Catalysed by cob(I)alamin adenosyltransferase: NMQ04_07450; cob(I)alamin adenosyltransferase: cobO.
Cobinamide => Adenosyl cobinamide. ATP + Cobinamide <=> Triphosphate + Adenosyl cobinamide (R07268, EC 2.5.1.17). Catalysed by cob(I)alamin adenosyltransferase: NMQ04_07450; cob(I)alamin adenosyltransferase: cobO.

Compounds on the reference map, across all species
L-Glutamate; Heme; Glycine; L-Threonine; Cobamide coenzyme; 5-Aminolevulinate; Bilirubin; Biliverdin; Cytochrome c; Cob(II)alamin; Siroheme; Cob(I)alamin; Porphobilinogen; Aquacob(III)alamin; Hydroxymethylbilane; Uroporphyrinogen III; Protoporphyrinogen IX; Hemoglobin; Chlorophyllide; Protoporphyrin; Precorrin 2; Uroporphyrin III; 4,5-Dioxopentanoate; Cyanocobalamin; Protochlorophyllide; L-Glutamyl-tRNA(Glu); Transferrin[Fe(II)]2; Dimethylbenzimidazole; Transferrin[Fe(III)]2; (R)-1-Aminopropan-2-ol; Coproporphyrinogen III; Aminoimidazole ribotide; Magnesium protoporphyrin; (S)-4-Amino-5-oxopentanoate; D-1-Aminopropan-2-ol O-phosphate; Magnesium protoporphyrin monomethyl ester; N1-(5-Phospho-alpha-D-ribosyl)-5,6-dimethylbenzimidazole; Chlorophyll a; Chlorophyll b; Uroporphyrinogen I; Uroporphyrin I; Coproporphyrinogen I; Coproporphyrin I; Coproporphyrin III; Precorrin 3A; Cobyrinate; Cobinamide; alpha-Ribazole; Coenzyme F430; Sirohydrochlorin; Apoferritin; Apotransferrin; Oxyhemoglobin; Myoglobin; Cytochrome a; Catalase; Peroxidase; (3Z)-Phycocyanobilin; Bilirubin beta-diglucuronide; L-Urobilinogen; I-Urobilinogen; D-Urobilinogen; L-Urobilin; Urobilin; D-Urobilin; Pheophytin a; Bacteriopheophytin; (3Z)-Phycoerythrobilin; (3Z)-Phytochromobilin; Precorrin 6Y; Precorrin 6X; Hydrogenobyrinate; Precorrin 3B; Precorrin 4; Precorrin 8X; Precorrin 5; Hydrogenobyrinate a,c diamide; Cob(II)yrinate a,c diamide; Cob(I)yrinate a,c diamide; Adenosyl cobyrinate a,c diamide; Adenosyl cobyrinate hexaamide; Adenosyl cobinamide; Adenosyl cobinamide phosphate; Adenosine-GDP-cobinamide; Bacteriochlorophyll a; Bacteriochlorophyll b; Cobalt-sirohydrochlorin; Cobalt-precorrin 4; Cobalt-precorrin 6; Cobalt-dihydro-precorrin 6; Cobalt-precorrin 8; 15,16-Dihydrobiliverdin; 13(1)-Hydroxy-magnesium-protoporphyrin IX 13-monomethyl ester; 13(1)-Oxo-magnesium-protoporphyrin IX 13-monomethyl ester; Divinylprotochlorophyllide; Divinyl chlorophyllide a; Divinylchlorophyll a; Zn-Bacteriochlorophyll a; L-Threonine O-3-phosphate; Fe2+; Fe3+; Heme A; Heme O; Cobalt-precorrin 5A; Cobalt-precorrin 5B; Cobalt-precorrin 7; 7(1)-Hydroxychlorophyllide a; Chlorophyllide b; Cobalt-factor III; Pheophorbide a; Red chlorophyll catabolite; Pyropheophorbide a; Primary fluorescent chlorophyll catabolite; 7(1)-Hydroxychlorophyll a; 3-Vinylbacteriochlorophyllide a; 3-Hydroxyethylbacteriochlorophyllide a; 3-Hydroxyethylchlorophyllide a; Bacteriochlorophyllide a; Bacteriochlorophyllide b; 8-Ethyl-12-methyl-3-vinylbacteriochlorophyllide d; Bacteriochlorophyllide d; Bacteriochlorophyllide c; Bacteriochlorophyll d; Bacteriochlorophyll c; Ferritin; 5-Oxo-delta-bilirubin; Geranylgeranyl bacteriochlorophyllide a; Fe-coproporphyrin III; 8,12-Diethyl-3-vinylbacteriochlorophyllide d; 12-Ethyl-8-propyl-3-vinylbacteriochlorophyllide d; 12-Ethyl-8-isobutyl-3-vinylbacteriochlorophyllide d; 8-Ethyl-12-methylbacteriochlorophyllide d; 8,12-Diethylbacteriochlorophyllide d; 12-Ethyl-8-propylbacteriochlorophyllide d; 12-Ethyl-8-isobutylbacteriochlorophyllide d; Geranylgeranyl bacteriochlorophyllide b; Nickel-sirohydrochlorin; Nickel-sirohydrochlorin a,c-diamide; 15,17(3)-Seco-F430-17(3)-acid; Bacteriochlorophyllide e; Biliverdin-IX-delta; Biliverdin-IX-beta; 5-Hydroxybenzimidazole; 12,18-Didecarboxysiroheme; Dihydro-heme d1; Heme d1; 5-Methoxybenzimidazole; 5-Methoxy-6-methylbenzimidazole

Modules complete in this genome
Cobalamin biosynthesis, cobyrinate a,c-diamide => cobalamin (M00122)
Siroheme biosynthesis, glutamyl-tRNA => siroheme (M00846)
Heme biosynthesis, bacteria, glutamyl-tRNA => coproporphyrin III => heme (M00926)

Related pathways
Purine metabolism; Alanine, aspartate and glutamate metabolism; Glycine, serine and threonine metabolism; Riboflavin metabolism
